Alanine and Aspartate Metabolism in Mycoplasma pullorum B359 6
Subsystem of EMBL GEMs Mycoplasma pullorum B359 6, a genome-scale metabolic model of Mycoplasma pullorum B359 6. It holds 3 reactions and 1 gene.
The model file names no subsystems; reactions are grouped by the subsystem or pathway that their identifiers have in BiGG, VMH, KEGG or MetaCyc, so a group may be only a fragment of its pathway.

1. Alanine racemase, EC 5.1.1.1
   L-Alanine ⇌ D-Alanine  (cytosol)

2. Asparagine synthetase, EC 6.3.1.1
   L-Aspartate + ATP + Ammonium → AMP + L-Asparagine + H+ + Diphosphate  (cytosol)
   Genes: WP_073372178.1

3. Aspartate transaminase, EC 2.6.1.1
   2-Oxoglutarate + L-Aspartate ⇌ L-Glutamate + Oxaloacetate  (cytosol)